Sulfur relay system - Pseudarthrobacter chlorophenolicus
KEGG pathway ach04122
Organism: Pseudarthrobacter chlorophenolicus (Prokaryotes > Bacteria > Actinomycetota > Pseudarthrobacter)
Derived from the reference map by orthology, which does not show that the pathway is active here.
Class: Genetic Information Processing > Folding, sorting and degradation

## Interactions and regulation (reference wiring, genes placed by orthology)
Achl_2294 [iscS]/Achl_2457 [iscS] activates Achl_1659 [TST]/Achl_2370 [TST].
Achl_1443 [moaD]/Achl_3865 [moaD] binds Achl_2496 [moeZR].
Achl_1443 [moaD]/Achl_3865 [moaD] activates Achl_1449 [MOCS2B].
Achl_2294 [iscS]/Achl_2457 [iscS] activates Achl_2496 [moeZR].

## Genes
Achl_2294: aminotransferase class V [K04487; EC 2.8.1.7]
Achl_2457: aminotransferase class V [K04487; EC 2.8.1.7]
Achl_1659: Rhodanese domain protein [K01011; EC 2.8.1.1, 2.8.1.2]
Achl_2370: Rhodanese domain protein [K01011; EC 2.8.1.1, 2.8.1.2]
Achl_2456: tRNA (5-methylaminomethyl-2-thiouridylate)-methyltransferase [K00566; EC 2.8.1.13]
Achl_1449: molybdopterin biosynthesis MoaE protein [K03635; EC 2.8.1.12]
Achl_1444: molybdenum cofactor biosynthesis protein [K03639; EC 4.1.99.22]
Achl_1443: thiamineS protein [K03636]
Achl_3865: thiamineS protein [K03636]
Achl_2496: UBA/THIF-type NAD/FAD binding protein [K21147; EC 2.7.7.80, 2.7.7.-, 2.8.1.11, 2.8.1.-]
Achl_1447: molybdenum cofactor biosynthesis protein [K03637; EC 4.6.1.17]
